MapMan bin: Protein modification > glycosylation > N-linked glycosylation > DPMS dolichol-phosphate-mannose synthase complex > membrane-anchor component DPMS2
Species: Malus domestica
Database: MapMan bin assignment (PLAZA 5.0)
Identifier: 18.1.1.2.2
Parent bin: Protein modification > glycosylation > N-linked glycosylation > DPMS dolichol-phosphate-mannose synthase complex

Genes assigned to this bin (2):
- MD06G1025500
- MD16G1280900
